Organism: Panicum hallii
Source: MapMan bin assignment (PLAZA 5.0)

Subgroup 1 (125):
Pahal.3G046600, Pahal.5G089300, Pahal.3G107400, Pahal.5G186300, Pahal.5G291000, Pahal.3G112300, Pahal.2G460100, Pahal.3G074900, Pahal.7G274700, Pahal.1G325400, Pahal.2G272400, Pahal.8G015000, Pahal.5G458800, Pahal.1G046800, Pahal.1G325600, Pahal.6G266500, Pahal.2G009800, Pahal.3G014100, Pahal.1G111200, Pahal.2G455700, Pahal.3G258200, Pahal.5G117500, Pahal.3G176800, Pahal.9G178200, Pahal.3G320400,
Pahal.6G211800, Pahal.7G178300, Pahal.9G448500, Pahal.2G143200, Pahal.8G209900, Pahal.3G046400, Pahal.7G232900, Pahal.9G050300, Pahal.5G191000, Pahal.9G070600, Pahal.3G095100, Pahal.3G195200, Pahal.3G046500, Pahal.1G312700, Pahal.5G414200, Pahal.5G414100, Pahal.1G390900, Pahal.9G487200, Pahal.5G073100, Pahal.3G462700, Pahal.5G194500, Pahal.2G258900, Pahal.6G205500, Pahal.3G188800, Pahal.8G262700,
Pahal.1G281200, Pahal.1G309400, Pahal.3G075600, Pahal.2G264000, Pahal.1G424700, Pahal.3G470300, Pahal.6G092800, Pahal.3G052100, Pahal.6G214100, Pahal.5G532600, Pahal.2G378700, Pahal.9G220800, Pahal.3G094900, Pahal.2G408700, Pahal.4G088700, Pahal.1G111100, Pahal.5G095000, Pahal.5G177000, Pahal.9G609500, Pahal.1G401300, Pahal.2G258800, Pahal.7G214300, Pahal.2G347200, Pahal.7G049600, Pahal.2G456300,
Pahal.6G243900, Pahal.5G395500, Pahal.7G232700, Pahal.5G487800, Pahal.9G109900, Pahal.3G517600, Pahal.8G264400, Pahal.6G296000, Pahal.5G231900, Pahal.6G212600, Pahal.2G258400, Pahal.4G120500, Pahal.3G446600, Pahal.5G202800, Pahal.5G405700, Pahal.9G451600, Pahal.5G084700, Pahal.7G273700, Pahal.4G044300, Pahal.9G200800, Pahal.5G231800, Pahal.7G185900, Pahal.5G487900, Pahal.3G252000, Pahal.8G106000,
Pahal.9G539400, Pahal.4G353500, Pahal.4G258900, Pahal.4G073600, Pahal.9G493900, Pahal.2G258600, Pahal.2G493500, Pahal.1G010500, Pahal.5G399100, Pahal.1G066200, Pahal.3G270400, Pahal.7G220700, Pahal.6G222900, Pahal.2G343900, Pahal.2G139700, Pahal.3G509700, Pahal.9G157400, Pahal.4G279600, Pahal.1G356800, Pahal.5G505700, Pahal.6G032300, Pahal.4G288000, Pahal.7G243100, Pahal.8G050200, Pahal.6G295000

Subgroup 2 (36):
Pahal.4G279300, Pahal.9G384600, Pahal.3G177500, Pahal.3G167400, Pahal.5G253900, Pahal.3G114900, Pahal.1G263400, Pahal.5G086400, Pahal.2G360700, Pahal.5G080100, Pahal.3G156900, Pahal.6G040800, Pahal.9G382600, Pahal.6G032200, Pahal.3G260700, Pahal.4G249100, Pahal.3G167500, Pahal.5G240500, Pahal.5G506200, Pahal.1G365000, Pahal.3G145100, Pahal.7G337400, Pahal.7G271800, Pahal.5G499100, Pahal.5G217400,
Pahal.5G469500, Pahal.3G257500, Pahal.5G232800, Pahal.9G529800, Pahal.3G115100, Pahal.5G232700, Pahal.1G243000, Pahal.6G030900, Pahal.5G306100, Pahal.5G504000, Pahal.9G536300

Subgroup 3 (42):
Pahal.1G031000, Pahal.1G053900, Pahal.1G081000, Pahal.1G343700, Pahal.1G358000, Pahal.1G360500, Pahal.1G443900, Pahal.1G444100, Pahal.2G011600, Pahal.2G216900, Pahal.2G217000, Pahal.2G255800, Pahal.2G492100, Pahal.3G232600, Pahal.3G235800, Pahal.3G479400, Pahal.3G481800, Pahal.4G022800, Pahal.4G049700, Pahal.4G053200, Pahal.4G118800, Pahal.4G153800, Pahal.4G161200, Pahal.5G494900, Pahal.5G538100,
Pahal.6G042200, Pahal.6G150900, Pahal.6G155000, Pahal.6G204000, Pahal.6G212800, Pahal.7G216200, Pahal.7G256000, Pahal.7G277400, Pahal.7G328400, Pahal.9G074700, Pahal.9G076000, Pahal.9G163100, Pahal.9G400400, Pahal.9G479100, Pahal.9G481601, Pahal.9G619600, Pahal.J019700

Subgroup 4 (9):
Pahal.1G347900 Pahal.1G351000 Pahal.3G131000 Pahal.4G005200 Pahal.4G050100 Pahal.4G356000 Pahal.5G479400 Pahal.6G039600 Pahal.7G266700

MapMan bin: RNA biosynthesis > transcriptional regulation > MYB  transcription factor superfamily
Identifier: 15.5.2
Parent bin: RNA biosynthesis > transcriptional regulation
Child terms with annotated genes: RNA biosynthesis > transcriptional regulation > MYB  transcription factor superfamily > transcription factor (MYB) (125); RNA biosynthesis > transcriptional regulation > MYB  transcription factor superfamily > transcription factor (MYB-related) (36); RNA biosynthesis > transcriptional regulation > MYB  transcription factor superfamily > transcription factor (GARP) (42); RNA biosynthesis > transcriptional regulation > MYB  transcription factor superfamily > transcription factor (REVEILLE) (9)
